Organism: Mycolicibacterium celeriflavum. Proteins placed by automatic annotation (unreviewed entries).

Sub-pathway: menaquinol from 1,4-dihydroxy-2-naphthoate
Step 1 of 2: 1,4-dihydroxy-2-naphthoate polyprenyltransferase (EC 2.5.1.74). Genes: menA (MCEL_26540, A0A1X0BP06)
  an all-trans-polyprenyl diphosphate + 1,4-dihydroxy-2-naphthoate + H(+) = a 2-demethylmenaquinol + CO2 + diphosphate [RHEA:26478]
Step 2 of 2: demethylmenaquinone methyltransferase (EC 2.1.1.163). Genes: menG (MCEL_25850, A0A7I7RJ49)
  a 2-demethylmenaquinol + S-adenosyl-L-methionine = a menaquinol + S-adenosyl-L-homocysteine + H(+) [RHEA:42640]

Not placed at a step:
Member: o-succinylbenzoate synthase (EC 4.2.1.113). Genes: menC (MCEL_26010, A0A1X0BTS7)
  (1R,6R)-6-hydroxy-2-succinyl-cyclohexa-2,4-diene-1-carboxylate = 2-succinylbenzoate + H2O [RHEA:10196]
Member: 2-succinyl-5-enolpyruvyl-6-hydroxy-3-cyclohexene-1-carboxylic-acid synthase (EC 2.2.1.9). Genes: menD (MCEL_25890, A0A7I7RI88)
  isochorismate + 2-oxoglutarate + H(+) = 5-enolpyruvoyl-6-hydroxy-2-succinyl-cyclohex-3-ene-1-carboxylate + CO2 [RHEA:25593]
Member: 1,4-dihydroxy-2-naphthoyl-CoA synthase (EC 4.1.3.36). Genes: menB (MCEL_26270, A0A1X0BTH7)
  2-succinylbenzoyl-CoA + H(+) = 1,4-dihydroxy-2-naphthoyl-CoA + H2O [RHEA:26562]

Pathway: menaquinone biosynthesis (quinol/quinone metabolism) in Mycolicibacterium celeriflavum.
